16bestgem Ascophyllum nodosum MALE: L-isoleucine biosynthesis I (from threonine)
Organism: Ascophyllum nodosum
6 reactions and 18 genes.

- L-isoleucine + 2-oxoglutarate <-> L-glutamate + (3S)-3-methyl-2-oxopentanoate in the cytosol. L-Isoleucine:2-oxoglutarate aminotransferase, encoded by (A_nodosum_M_contig35_86_2) or (A_nodosum_M_contig9754_3_1) or (A_nodosum_M_contig2571_4_2) or (A_nodosum_M_contig2571_19_1) or (A_nodosum_M_contig2571_19_1 and A_nodosum_M_contig2571_4_3 and A_nodosum_M_contig2571_4_2) or (A_nodosum_M_contig1975_12_1) or (A_nodosum_M_contig2571_4_3).
- (2Z)-2-aminobut-2-enoate -> 2-iminobutanoate in the cytosol. RXN-15121, no gene assigned.
- 2-iminobutanoate + H2O + H+ -> 2-oxobutanoate + ammonium in the cytosol. RXN-15123, encoded by (A_nodosum_M_contig53_20_2) or (A_nodosum_M_contig26_73_4) or (A_nodosum_M_contig3266_10_1).
- H+ + pyruvate + 2-oxobutanoate -> (S)-2-aceto-2-hydroxybutanoate + CO2 in the cytosol. 2-aceto-2-hydroxy-butyrate synthase, encoded by (A_nodosum_M_contig2489_29_1) or (A_nodosum_M_contig2489_54_1) or (A_nodosum_M_contig80_86_1) or (A_nodosum_M_contig1615_23_1).
- H+ + (S)-2-aceto-2-hydroxybutanoate + NADPH -> (R)-2,3-dihydroxy-3-methylpentanoate + NADP+ in the cytosol. ketol-acid reductoisomerase (2-Acetolactate), encoded by (A_nodosum_M_contig171_27_1) or (A_nodosum_M_contig123_78_1) or (A_nodosum_M_contig10761_1_1 and A_nodosum_M_contig9051_2_1).
- (R)-2,3-dihydroxy-3-methylpentanoate -> (3S)-3-methyl-2-oxopentanoate + H2O in the cytosol. 2,3-Dihydroxy-3-methylvalerate dehydratase, encoded by A_nodosum_M_contig1529_7_1.

Genes: A_nodosum_M_contig171_27_1, A_nodosum_M_contig123_78_1, A_nodosum_M_contig10761_1_1, A_nodosum_M_contig9051_2_1, A_nodosum_M_contig2489_29_1, A_nodosum_M_contig2489_54_1, A_nodosum_M_contig80_86_1, A_nodosum_M_contig1615_23_1, A_nodosum_M_contig35_86_2, A_nodosum_M_contig9754_3_1, A_nodosum_M_contig2571_4_2, A_nodosum_M_contig2571_19_1, A_nodosum_M_contig2571_4_3, A_nodosum_M_contig1975_12_1, A_nodosum_M_contig1529_7_1, A_nodosum_M_contig53_20_2, A_nodosum_M_contig26_73_4, A_nodosum_M_contig3266_10_1